Pathway: Citrate cycle (TCA cycle) - Aedes aegypti (yellow fever mosquito)
KEGG pathway aag00020
Organism: Aedes aegypti (yellow fever mosquito) (Eukaryotes > Animals > Insects > Diptera)
Derived from the reference map by orthology, which does not show that the pathway is active here.
Class: Metabolism > Carbohydrate metabolism

The citrate cycle (TCA cycle, Krebs cycle) is an important aerobic pathway for the final steps of the oxidation of carbohydrates and fatty acids. The cycle starts with acetyl-CoA, the activated form of acetate, derived from glycolysis and pyruvate oxidation for carbohydrates and from beta oxidation of fatty acids. The two-carbon acetyl group in acetyl-CoA is transferred to the four-carbon compound of oxaloacetate to form the six-carbon compound of citrate. In a series of reactions two carbons in citrate are oxidized to CO2 and the reaction pathway supplies NADH for use in the oxidative phosphorylation and other metabolic processes. The pathway also supplies important precursor metabolites including 2-oxoglutarate. At the end of the cycle the remaining four-carbon part is transformed back to oxaloacetate. According to the genome sequence data, many organisms seem to lack genes for the full cycle, but contain genes for specific segments.

## Citrate cycle (TCA cycle, Krebs cycle) (module M00009, complete in this genome)
Step 1: Acetyl-CoA + Oxaloacetate <=> Citrate. Citrate + CoA <=> Acetyl-CoA + H2O + Oxaloacetate (R00351, EC 2.3.3.1). Catalysed by citrate synthase: kdn (5575386).
Step 2: Citrate <=> Isocitrate. Citrate <=> cis-Aconitate + H2O (R01325, EC 4.2.1.3). Catalysed by aconitate hydratase: 5570276, mAcon1 (5580315). Then: Isocitrate <=> cis-Aconitate + H2O (R01900, EC 4.2.1.3). Catalysed by aconitate hydratase: 5570276, mAcon1. Alternatively: Citrate <=> Isocitrate (R01324, EC 4.2.1.3). Catalysed by aconitate hydratase: 5570276, mAcon1.
Step 3: Isocitrate => 2-Oxoglutarate. Isocitrate + NADP+ <=> Oxalosuccinate + NADPH + H+ (R01899, EC 1.1.1.42). Catalysed by isocitrate dehydrogenase: 110677952, Idh (5566298), 5576561. Then: Oxalosuccinate <=> 2-Oxoglutarate + CO2 (R00268, EC 1.1.1.42). Catalysed by isocitrate dehydrogenase: 110677952, Idh, 5576561. Alternatively: Isocitrate + NADP+ <=> 2-Oxoglutarate + CO2 + NADPH + H+ (R00267, EC 1.1.1.42). Catalysed by isocitrate dehydrogenase: 110677952, Idh, 5576561. Alternatively: Isocitrate + NAD+ <=> 2-Oxoglutarate + CO2 + NADH + H+ (R00709, EC 1.1.1.41). Catalysed by isocitrate dehydrogenase (NAD+): Idh3b (5572925), Idh3g (5573976), Idh3a (5577369).
Step 4: 2-Oxoglutarate + Enzyme N6-(lipoyl)lysine => [Dihydrolipoyllysine-residue succinyltransferase] S-succinyldihydrolipoyllysine. 2-Oxoglutarate + Thiamin diphosphate <=> 3-Carboxy-1-hydroxypropyl-ThPP + CO2 (R00621, EC 1.2.4.2). Catalysed by 2-oxoglutarate dehydrogenase E1 component: Nc73EF (5568292). Then: 3-Carboxy-1-hydroxypropyl-ThPP + Enzyme N6-(lipoyl)lysine <=> [Dihydrolipoyllysine-residue succinyltransferase] S-succinyldihydrolipoyllysine + Thiamin diphosphate (R03316, EC 1.2.4.2). Catalysed by 2-oxoglutarate dehydrogenase E1 component: Nc73EF. Alternatively: 2-Oxoglutarate + Enzyme N6-(lipoyl)lysine <=> [Dihydrolipoyllysine-residue succinyltransferase] S-succinyldihydrolipoyllysine + CO2 (R01700, EC 1.2.4.2). Catalysed by 2-oxoglutarate dehydrogenase E1 component: Nc73EF.
Step 5: [Dihydrolipoyllysine-residue succinyltransferase] S-succinyldihydrolipoyllysine <=> Succinyl-CoA + Enzyme N6-(dihydrolipoyl)lysine. Succinyl-CoA + Enzyme N6-(dihydrolipoyl)lysine <=> CoA + [Dihydrolipoyllysine-residue succinyltransferase] S-succinyldihydrolipoyllysine (R02570, EC 2.3.1.61). Catalysed by 2-oxoglutarate dehydrogenase E2 component (dihydrolipoamide succinyltransferase): 5575986.
Step 6: Enzyme N6-(dihydrolipoyl)lysine <=> Enzyme N6-(lipoyl)lysine. Enzyme N6-(dihydrolipoyl)lysine + NAD+ <=> Enzyme N6-(lipoyl)lysine + NADH + H+ (R07618, EC 1.8.1.4). Catalysed by dihydrolipoyl dehydrogenase: 5568521.
Step 7: Succinyl-CoA <=> Succinate. GTP + Succinate + CoA <=> GDP + Orthophosphate + Succinyl-CoA (R00432, EC 6.2.1.4). Catalysed by succinyl-CoA synthetase alpha subunit: Scsalpha1 (5568430); succinyl-CoA synthetase beta subunit: ScsbetaG (5566668), ScsbetaA (5575274). Alternatively: ITP + Succinate + CoA <=> IDP + Orthophosphate + Succinyl-CoA (R00727, EC 6.2.1.4). Catalysed by succinyl-CoA synthetase alpha subunit: Scsalpha1; succinyl-CoA synthetase beta subunit: ScsbetaG, ScsbetaA.
Step 8: Succinate <=> Fumarate. Quinone + Succinate <=> Hydroquinone + Fumarate (R02164, EC 1.3.5.1). Catalysed by succinate dehydrogenase (ubiquinone) flavoprotein subunit: 5575223; succinate dehydrogenase (ubiquinone) iron-sulfur subunit: SdhB (5573238); succinate dehydrogenase (ubiquinone) cytochrome b560 subunit: SdhC (5571173); succinate dehydrogenase (ubiquinone) membrane anchor subunit: SdhD (5573489), 5574503.
Step 9: Fumarate <=> (S)-Malate. (S)-Malate <=> Fumarate + H2O (R01082, EC 4.2.1.2). Catalysed by fumarate hydratase, class II: 5570205.
Step 10: (S)-Malate <=> Oxaloacetate. (S)-Malate + NAD+ <=> Oxaloacetate + NADH + H+ (R00342, EC 1.1.1.37). Catalysed by malate dehydrogenase: Mdh1 (5569520); malate dehydrogenase: 5570233.

## Pyruvate oxidation, pyruvate => acetyl-CoA (module M00307, complete in this genome)
Step 1: Pyruvate + Thiamin diphosphate => 2-(alpha-Hydroxyethyl)thiamine diphosphate. Pyruvate + Thiamin diphosphate <=> 2-(alpha-Hydroxyethyl)thiamine diphosphate + CO2 (R00014, EC 1.2.4.1). Catalysed by pyruvate dehydrogenase E1 component subunit alpha: 5566309, 5578303; pyruvate dehydrogenase E1 component subunit beta: Pdhb (5564584).
Step 2: 2-(alpha-Hydroxyethyl)thiamine diphosphate + Enzyme N6-(lipoyl)lysine <=> [Dihydrolipoyllysine-residue acetyltransferase] S-acetyldihydrolipoyllysine + Thiamin diphosphate (R03270, EC 1.2.4.1). Catalysed by pyruvate dehydrogenase E1 component subunit alpha: 5566309, 5578303; pyruvate dehydrogenase E1 component subunit beta: Pdhb.
Step 3: [Dihydrolipoyllysine-residue acetyltransferase] S-acetyldihydrolipoyllysine <=> Acetyl-CoA + Enzyme N6-(dihydrolipoyl)lysine. Acetyl-CoA + Enzyme N6-(dihydrolipoyl)lysine <=> CoA + [Dihydrolipoyllysine-residue acetyltransferase] S-acetyldihydrolipoyllysine (R02569, EC 2.3.1.12). Catalysed by pyruvate dehydrogenase E2 component (dihydrolipoyllysine-residue acetyltransferase): muc (5564492).
  Alternative to steps 1-3: Pyruvate => Acetyl-CoA. Pyruvate + CoA + NAD+ <=> Acetyl-CoA + CO2 + NADH + H+ (R00209, EC 1.2.1.104). Catalysed by pyruvate dehydrogenase E1 component subunit alpha: 5566309, 5578303; pyruvate dehydrogenase E1 component subunit beta: Pdhb; dihydrolipoyl dehydrogenase: 5568521; pyruvate dehydrogenase E2 component (dihydrolipoyllysine-residue acetyltransferase): muc.
Step 4: Enzyme N6-(dihydrolipoyl)lysine <=> Enzyme N6-(lipoyl)lysine. Reaction R07618 (5568521), as in step 6 of module M00009.

## Further reactions
  Acetyl-CoA + Oxaloacetate <=> Citrate. ATP + Citrate + CoA <=> ADP + Orthophosphate + Acetyl-CoA + Oxaloacetate (R00352, EC 2.3.3.8). Catalysed by ATP citrate (pro-S)-lyase: ATPCL (5564509).
  Oxaloacetate => Phosphoenolpyruvate. GTP + Oxaloacetate <=> GDP + Phosphoenolpyruvate + CO2 (R00431, EC 4.1.1.32). Catalysed by phosphoenolpyruvate carboxykinase (GTP): 5563575, 5563586, 5563591.
  Oxaloacetate => Phosphoenolpyruvate. ITP + Oxaloacetate <=> IDP + Phosphoenolpyruvate + CO2 (R00726, EC 4.1.1.32). Catalysed by phosphoenolpyruvate carboxykinase (GTP): 5563575, 5563586, 5563591.
  Pyruvate => Oxaloacetate. ATP + Pyruvate + HCO3- <=> ADP + Orthophosphate + Oxaloacetate (R00344, EC 6.4.1.1). Catalysed by pyruvate carboxylase: PCB (5572254).

## Compounds on the reference map, across all species
Pyruvate; Acetyl-CoA; 2-Oxoglutarate; Oxaloacetate; Succinate; Thiamin diphosphate; Phosphoenolpyruvate; Succinyl-CoA; Fumarate; (S)-Malate; Citrate; Isocitrate; cis-Aconitate; 2-(alpha-Hydroxyethyl)thiamine diphosphate; Oxalosuccinate; 3-Carboxy-1-hydroxypropyl-ThPP; Enzyme N6-(lipoyl)lysine; Enzyme N6-(dihydrolipoyl)lysine; [Dihydrolipoyllysine-residue succinyltransferase] S-succinyldihydrolipoyllysine; [Dihydrolipoyllysine-residue acetyltransferase] S-acetyldihydrolipoyllysine

## Modules complete in this genome
  Citrate cycle, first carbon oxidation, oxaloacetate => 2-oxoglutarate (M00010)
  Citrate cycle, second carbon oxidation, 2-oxoglutarate => oxaloacetate (M00011)
  Citrate cycle (TCA cycle, Krebs cycle) (M00009)
  Pyruvate oxidation, pyruvate => acetyl-CoA (M00307)

## Related pathways
  Glycolysis / Gluconeogenesis; Ascorbate and aldarate metabolism; Fatty acid biosynthesis; Fatty acid elongation; Fatty acid degradation; Oxidative phosphorylation; Arginine biosynthesis; Alanine, aspartate and glutamate metabolism; Valine, leucine and isoleucine degradation; Tyrosine metabolism; D-Amino acid metabolism; Glyoxylate and dicarboxylate metabolism
